A KEGG organism pathway
Organism: Photorhabdus luminescens (Prokaryotes > Bacteria > Enterobacteria > Photorhabdus)
Genes are placed on KEGG's reference pathway by orthology. The organism may not use every step.

Reactions:
* L-Tyrosine => L-Tyrosyl-tRNA(Tyr). ATP + L-Tyrosine + tRNA(Tyr) <=> AMP + Diphosphate + L-Tyrosyl-tRNA(Tyr) (R02918, EC 6.1.1.1). Catalysed by tyrosyl-tRNA synthetase: CE143_13180.
* L-Alanine => L-Alanyl-tRNA. ATP + L-Alanine + tRNA(Ala) <=> AMP + Diphosphate + L-Alanyl-tRNA (R03038, EC 6.1.1.7). Catalysed by alanyl-tRNA synthetase: CE143_06245, CE143_00780.
* L-Arginine => L-Arginyl-tRNA(Arg). ATP + L-Arginine + tRNA(Arg) <=> AMP + Diphosphate + L-Arginyl-tRNA(Arg) (R03646, EC 6.1.1.19). Catalysed by arginyl-tRNA synthetase: CE143_10730.
* L-Asparagine => L-Asparaginyl-tRNA(Asn). ATP + L-Asparagine + tRNA(Asn) <=> AMP + Diphosphate + L-Asparaginyl-tRNA(Asn) (R03648, EC 6.1.1.22). Catalysed by asparaginyl-tRNA synthetase: CE143_08895.
* L-Cysteine => L-Cysteinyl-tRNA(Cys). ATP + L-Cysteine + tRNA(Cys) <=> AMP + Diphosphate + L-Cysteinyl-tRNA(Cys) (R03650, EC 6.1.1.16). Catalysed by cysteinyl-tRNA synthetase: cysS (CE143_18985).
* L-Glutamine => Glutaminyl-tRNA. ATP + L-Glutamine + tRNA(Gln) <=> AMP + Diphosphate + Glutaminyl-tRNA (R03652, EC 6.1.1.18). Catalysed by glutaminyl-tRNA synthetase: CE143_06670.
* Glycine => Glycyl-tRNA(Gly). ATP + Glycine + tRNA(Gly) <=> AMP + Diphosphate + Glycyl-tRNA(Gly) (R03654, EC 6.1.1.14). Catalysed by glycyl-tRNA synthetase alpha chain: glyQ (CE143_01330); glycyl-tRNA synthetase beta chain: CE143_01335.
* L-Histidine => L-Histidyl-tRNA(His). ATP + L-Histidine + tRNA(His) <=> AMP + Diphosphate + L-Histidyl-tRNA(His) (R03655, EC 6.1.1.21). Catalysed by histidyl-tRNA synthetase: CE143_06920.
* L-Isoleucine => L-Isoleucyl-tRNA(Ile). ATP + L-Isoleucine + tRNA(Ile) <=> AMP + Diphosphate + L-Isoleucyl-tRNA(Ile) (R03656, EC 6.1.1.5). Catalysed by isoleucyl-tRNA synthetase: CE143_03400.
* L-Leucine => L-Leucyl-tRNA. ATP + L-Leucine + tRNA(Leu) <=> AMP + Diphosphate + L-Leucyl-tRNA (R03657, EC 6.1.1.4). Catalysed by leucyl-tRNA synthetase: leuS (CE143_06555).
* L-Lysine => L-Lysyl-tRNA. ATP + L-Lysine + tRNA(Lys) <=> AMP + Diphosphate + L-Lysyl-tRNA (R03658, EC 6.1.1.6). Catalysed by lysyl-tRNA synthetase, class I: CE143_19685; lysyl-tRNA synthetase, class II: lysS (CE143_17945).
* L-Methionine => L-Methionyl-tRNA. ATP + L-Methionine + tRNA(Met) <=> AMP + Diphosphate + L-Methionyl-tRNA (R03659, EC 6.1.1.10). Catalysed by methionyl-tRNA synthetase: metG (CE143_07980).
* L-Methionyl-tRNA + 10-Formyltetrahydrofolate <=> Tetrahydrofolate + N-Formylmethionyl-tRNA (R03940, EC 2.1.2.9). Catalysed by methionyl-tRNA formyltransferase: CE143_07175, CE143_23810.
* L-Phenylalanine => L-Phenylalanyl-tRNA(Phe). ATP + L-Phenylalanine + tRNA(Phe) <=> AMP + Diphosphate + L-Phenylalanyl-tRNA(Phe) (R03660, EC 6.1.1.20). Catalysed by phenylalanyl-tRNA synthetase alpha chain: CE143_13575; phenylalanyl-tRNA synthetase beta chain: CE143_13570.
* L-Proline => L-Prolyl-tRNA(Pro). ATP + L-Proline + tRNA(Pro) <=> AMP + Diphosphate + L-Prolyl-tRNA(Pro) (R03661, EC 6.1.1.15). Catalysed by prolyl-tRNA synthetase: proS (CE143_03880).
* L-Serine => L-Seryl-tRNA(Ser). ATP + L-Serine + tRNA(Ser) <=> AMP + Diphosphate + L-Seryl-tRNA(Ser) (R03662, EC 6.1.1.11). Catalysed by seryl-tRNA synthetase: CE143_08255.
* L-Threonine => L-Threonyl-tRNA(Thr). ATP + L-Threonine + tRNA(Thr) <=> AMP + Diphosphate + L-Threonyl-tRNA(Thr) (R03663, EC 6.1.1.3). Catalysed by threonyl-tRNA synthetase: CE143_13595.
* L-Tryptophan => L-Tryptophanyl-tRNA(Trp). ATP + L-Tryptophan + tRNA(Trp) <=> AMP + Diphosphate + L-Tryptophanyl-tRNA(Trp) (R03664, EC 6.1.1.2). Catalysed by tryptophanyl-tRNA synthetase: trpS (CE143_00390).
* L-Valine => L-Valyl-tRNA(Val). ATP + L-Valine + tRNA(Val) <=> AMP + Diphosphate + L-Valyl-tRNA(Val) (R03665, EC 6.1.1.9). Catalysed by valyl-tRNA synthetase: CE143_22635.
* L-Aspartate => L-Aspartyl-tRNA(Asp). tRNA(Asp) + L-Aspartate + ATP <=> L-Aspartyl-tRNA(Asp) + Diphosphate + AMP (R05577, EC 6.1.1.12). Catalysed by aspartyl-tRNA synthetase: aspS (CE143_10855).
* L-Glutamate => L-Glutamyl-tRNA(Glu). tRNA(Glu) + L-Glutamate + ATP <=> L-Glutamyl-tRNA(Glu) + Diphosphate + AMP (R05578, EC 6.1.1.17). Catalysed by glutamyl-tRNA synthetase: CE143_07050.
* L-Serine => L-Seryl-tRNA(Sec). ATP + L-Serine + tRNA(Sec) <=> AMP + Diphosphate + L-Seryl-tRNA(Sec) (R08218, EC 6.1.1.11). Catalysed by seryl-tRNA synthetase: CE143_08255.
* L-Seryl-tRNA(Sec) => L-Selenocysteinyl-tRNA(Sec). L-Seryl-tRNA(Sec) + Selenophosphoric acid <=> L-Selenocysteinyl-tRNA(Sec) + Orthophosphate (R08219, EC 2.9.1.1). Catalysed by L-seryl-tRNA(Ser) seleniumtransferase: CE143_25050.

Other genes on the map:
* CE143_03925: tRNA-Ala [K14218]
* CE143_07040: tRNA-Ala [K14218]
* CE143_07045: tRNA-Ala [K14218]
* CE143_06385: tRNA-Ala [K14218]
* CE143_22320: tRNA-Ala [K14218]
* CE143_23540: tRNA-Arg [K14219]
* CE143_16560: tRNA-Arg [K14219]
* CE143_06260: tRNA-Arg [K14219]
* CE143_06265: tRNA-Arg [K14219]
* CE143_06270: tRNA-Arg [K14219]
* CE143_06275: tRNA-Arg [K14219]
* CE143_02735: tRNA-Arg [K14219]
* CE143_09400: tRNA-Asn [K14220]
* CE143_09405: tRNA-Asn [K14220]
* CE143_09410: tRNA-Asn [K14220]
* CE143_09415: tRNA-Asn [K14220]
* CE143_09425: tRNA-Asn [K14220]
* CE143_03940: tRNA-Asp [K14221]
* CE143_05005: tRNA-Asp [K14221]
* CE143_23750: tRNA-Asp [K14221]
* CE143_10320: tRNA-Cys [K14222]
* CE143_06625: tRNA-Gln [K14223]
* CE143_06630: tRNA-Gln [K14223]
* CE143_06615: tRNA-Gln [K14223]
* CE143_00305: tRNA-Glu [K14224]
* CE143_02370: tRNA-Glu [K14224]
* CE143_23765: tRNA-Glu [K14224]
* CE143_24045: tRNA-Glu [K14224]
* CE143_10325: tRNA-Gly [K14225]
* CE143_23180: tRNA-Gly [K14225]
* CE143_23185: tRNA-Gly [K14225]
* CE143_23190: tRNA-Gly [K14225]
* CE143_17940: tRNA-Gly [K14225]
* CE143_23995: tRNA-Gly [K14225]
* CE143_23535: tRNA-His [K14226]
* CE143_03920: tRNA-Ile [K14227]
* CE143_06380: tRNA-Ile [K14227]
* CE143_22325: tRNA-Ile [K14227]
* CE143_22860: tRNA-Leu [K14228]
* CE143_22605: tRNA-Leu [K14228]
* CE143_03005: tRNA-Leu [K14228]
* CE143_03010: tRNA-Leu [K14228]
* CE143_23530: tRNA-Leu [K14228]
* CE143_10315: tRNA-Leu [K14228]
* CE143_06635: tRNA-Leu [K14228]
* CE143_07070: tRNA-Lys [K14229]
* CE143_07075: tRNA-Lys [K14229]
* CE143_07080: tRNA-Lys [K14229]
* CE143_07085: tRNA-Lys [K14229]
* CE143_07430: tRNA-Lys [K14229]
* CE143_07435: tRNA-Lys [K14229]
* CE143_03630: tRNA-Met [K14230]
* CE143_03640: tRNA-Met [K14230]
* CE143_06620: tRNA-Met [K14230]
* CE143_06640: tRNA-Met [K14230]
* CE143_03635: tRNA-Met [K14230]
* CE143_19970: tRNA-Met [K14230]
* CE143_22855: tRNA-Met [K14230]
* CE143_05800: tRNA-Phe [K14231]
* CE143_21095: tRNA-Phe [K14231]
* CE143_14680: tRNA-Pro [K14232]
* CE143_01345: tRNA-Pro [K14232]
* CE143_23525: tRNA-Pro [K14232]
* CE143_06255: tRNA-Ser [K14233]
* CE143_10685: tRNA-Ser [K14233]
* CE143_15540: tRNA-Thr [K14234]
* CE143_24005: tRNA-Thr [K14234]
* CE143_23990: tRNA-Thr [K14234]
* CE143_24030: tRNA-Thr [K14234]
* CE143_23745: tRNA-Trp [K14235]
* CE143_12700: tRNA-Tyr [K14236]
* CE143_24000: tRNA-Tyr [K14236]
* CE143_13260: tRNA-Val [K14237]
* CE143_13265: tRNA-Val [K14237]

The pathway described above: Aminoacyl-tRNA biosynthesis - Photorhabdus luminescens
KEGG pathway plui00970
Class: Genetic Information Processing > Translation
